A KEGG organism pathway
Organism: Stakelama saccharophila (Prokaryotes > Bacteria > Alphaproteobacteria > Stakelama)
Projected from a reference pathway through KEGG orthologs, so not all of it need apply to this organism.
Only part of this genome's gene assignments is listed here.

## Reactions
trans-Cinnamate => cis-3-(3-Carboxyethenyl)-3,5-cyclohexadiene-1,2-diol. trans-Cinnamate + Oxygen + NADH + H+ <=> cis-3-(3-Carboxyethenyl)-3,5-cyclohexadiene-1,2-diol + NAD+ (R06783, EC 1.14.12.19). Catalysed by 3-phenylpropionate/trans-cinnamate dioxygenase ferredoxin reductase component: RPR59_10210.
2-Hydroxy-2,4-pentadienoate => 4-Hydroxy-2-oxopentanoate. 2-Hydroxy-2,4-pentadienoate + H2O <=> 4-Hydroxy-2-oxopentanoate (R02601, EC 4.2.1.80). Catalysed by 2-keto-4-pentenoate hydratase: RPR59_06105.
Phenylpropanoate => cis-3-(Carboxy-ethyl)-3,5-cyclo-hexadiene-1,2-diol. Phenylpropanoate + Oxygen + NADH + H+ <=> cis-3-(Carboxy-ethyl)-3,5-cyclo-hexadiene-1,2-diol + NAD+ (R06782, EC 1.14.12.19). Catalysed by 3-phenylpropionate/trans-cinnamate dioxygenase ferredoxin reductase component: RPR59_10210.
Phenylpyruvate <=> L-Phenylalanine. L-Phenylalanine + 2-Oxoglutarate <=> Phenylpyruvate + L-Glutamate (R00694, EC 2.6.1.9). Catalysed by histidinol-phosphate aminotransferase: hisC (RPR59_00255).
L-Phenylalanine => 2-Phenylacetamide. L-Phenylalanine + Oxygen <=> 2-Phenylacetamide + CO2 (R00698, EC 1.11.1.21). Catalysed by catalase-peroxidase: katG (RPR59_03760).
L-Phenylalanine => L-Tyrosine. Tetrahydrobiopterin + L-Phenylalanine + Oxygen <=> Dihydrobiopterin + L-Tyrosine + H2O (R01795, EC 1.14.16.1). Catalysed by phenylalanine-4-hydroxylase: phhA (RPR59_04060).

The pathway described above: Phenylalanine metabolism - Stakelama saccharophila
KEGG pathway ssaa00360
Class: Metabolism > Amino acid metabolism
